EMBL GEMs Nocardiopsis halotolerans DSM 44410: Glycolysis / Gluconeogenesis
Organism: Nocardiopsis halotolerans DSM 44410
17 reactions and 26 genes.
The model file names no subsystems; reactions are grouped by the subsystem or pathway that their identifiers have in BiGG, VMH, KEGG or MetaCyc, so a group may be only a fragment of its pathway.

1. Alcohol dehydrogenase (ethanol, NADP), EC 1.1.1.1, 1.1.1.184, 1.1.1.2
   Ethanol + NADP+ <=> Acetaldehyde + H+ + NADPH  (cytosol)
   Genes: WP_017569195.1 or WP_026123016.1 or WP_040684679.1

2. Enolase, EC 4.2.1.11
   D-Glycerate 2-phosphate <=> H2O + Phosphoenolpyruvate  (cytosol)
   Genes: WP_017571870.1

3. Pyruvate kinase, EC 2.7.1.40
   ADP + H+ + Phosphoenolpyruvate => ATP + Pyruvate  (cytosol)
   Genes: WP_017573494.1 or WP_017573540.1

4. Phosphoenolpyruvate synthase, EC 2.7.9.2
   ATP + H2O + Pyruvate => AMP + 2 H+ + Phosphoenolpyruvate + Phosphate  (cytosol)
   Genes: WP_017569481.1

5. Fructose-bisphosphate aldolase, EC 4.1.2.13
   D-Fructose 1,6-bisphosphate <=> Dihydroxyacetone phosphate + Glyceraldehyde 3-phosphate  (cytosol)
   Genes: WP_017571029.1

6. Triose-phosphate isomerase, EC 5.3.1.1
   Dihydroxyacetone phosphate <=> Glyceraldehyde 3-phosphate  (cytosol)
   Genes: WP_017569293.1 or WP_017573025.1 or WP_017573026.1

7. Fructose 6-phosphate aldolase, EC 4.1.2
   D-Fructose 6-phosphate <=> Dihydroxyacetone + Glyceraldehyde 3-phosphate  (cytosol)

8. Glyceraldehyde-3-phosphate dehydrogenase, EC 1.2.1.59
   Glyceraldehyde 3-phosphate + NAD+ + Phosphate <=> 3-Phospho-D-glyceroyl phosphate + H+ + NADH  (cytosol)
   Genes: WP_017573027.1

9. Phosphoglycerate kinase, EC 2.7.2.3
   3-Phospho-D-glycerate + ATP <=> 3-Phospho-D-glyceroyl phosphate + ADP  (cytosol)
   Genes: WP_017573026.1

10. Fructose-bisphosphatase, EC 3.1.3.11
   D-Fructose 1,6-bisphosphate + H2O => D-Fructose 6-phosphate + Phosphate  (cytosol)
   Genes: WP_017570919.1 or WP_017571823.1

11. Glucose-6-phosphate isomerase, EC 5.3.1.9
   D-Glucose 6-phosphate <=> D-Fructose 6-phosphate  (cytosol)
   Genes: WP_017570478.1

12. Glycine-cleavage complex, EC 1.8.1.4
   NAD+ + Dihydrolipolprotein => H+ + NADH + Lipoylprotein  (cytosol)
   Genes: WP_017569140.1 and WP_017571336.1

13. Hexokinase (D-glucose:ATP), EC 2.7.1.2
   ATP + D-Glucose => ADP + D-Glucose 6-phosphate + H+  (cytosol)
   Genes: WP_017569462.1 or WP_017572599.1 or WP_017573344.1

14. PEPCK re, EC 4.1.1.32
   GTP + Oxaloacetate => CO2 + GDP + Phosphoenolpyruvate  (cytosol)
   Genes: WP_086003374.1

15. Phosphoglycerate mutase, EC 5.4.2.12
   D-Glycerate 2-phosphate <=> 3-Phospho-D-glycerate  (cytosol)
   Genes: WP_017572139.1 or WP_017572385.1 or WP_026123065.1 or WP_040685173.1

16. 1,4-alpha-glucan branching enzyme (glycogen -> bglycogen), EC 2.4.1.18
   Glycogen => Branching glycogen  (cytosol)

17. Glycogen debranching enzyme (bglycogen -> glycogen), EC 2.4.1.18
   Branching glycogen => Glycogen  (cytosol)
   Genes: WP_017572570.1